Organism: Triplophysa tibetana. Proteins placed by automatic annotation (unreviewed entries).

Sub-pathway: succinyl-CoA from propanoyl-CoA
Step 1 of 3: propionyl-CoA carboxylase (EC 6.4.1.3). Genes: E1301_Tti014654 (A0A5A9PIS7)
  propanoyl-CoA + hydrogencarbonate + ATP = (S)-methylmalonyl-CoA + ADP + phosphate + H(+) [RHEA:23720]
  butanoyl-CoA + hydrogencarbonate + ATP = (2S)-ethylmalonyl-CoA + ADP + phosphate + H(+) [RHEA:59520]

Pathway: propanoyl-CoA degradation (metabolic intermediate metabolism) in Triplophysa tibetana.
